Organism: Eragrostis curvula
Source: MapMan bin assignment (PLAZA 5.0)

Genes assigned to this bin (2):
- EJB05_38173
- EJB05_38192

MapMan bin: DNA damage response > interstrand crosslink (ICL) repair > repair factor (SNM)
Identifier: 14.8.1
Parent bin: DNA damage response > interstrand crosslink (ICL) repair
